Phytohormone action > signalling peptides > NCRP (non-cysteine-rich-peptide) category > GLV/RGF/CLEL-peptide activity
Lupinus albus, MapMan bin assignment (PLAZA 5.0)

Identifier: 11.10.1.8
Parent bin: Phytohormone action > signalling peptides > NCRP (non-cysteine-rich-peptide) category
Child terms with annotated genes: Phytohormone action > signalling peptides > NCRP (non-cysteine-rich-peptide) category > GLV/RGF/CLEL-peptide activity > RGF-precursor polypeptide (13); Phytohormone action > signalling peptides > NCRP (non-cysteine-rich-peptide) category > GLV/RGF/CLEL-peptide activity > RGF-peptide receptor (RGFR) (9)

Phytohormone action > signalling peptides > NCRP (non-cysteine-rich-peptide) category > GLV/RGF/CLEL-peptide activity > RGF-precursor polypeptide (13):
Lalb_Chr03g0039781 Lalb_Chr04g0255371 Lalb_Chr07g0179441 Lalb_Chr07g0184691 Lalb_Chr10g0099171 Lalb_Chr11g0073001 Lalb_Chr12g0203401 Lalb_Chr12g0203411 Lalb_Chr12g0208001 Lalb_Chr13g0301271 Lalb_Chr16g0379641 Lalb_Chr17g0341471 Lalb_Chr17g0341561

Phytohormone action > signalling peptides > NCRP (non-cysteine-rich-peptide) category > GLV/RGF/CLEL-peptide activity > RGF-peptide receptor (RGFR) (9):
- Lalb_Chr15g0082371
- Lalb_Chr18g0050171
- Lalb_Chr02g0141611
- Lalb_Chr04g0247741
- Lalb_Chr08g0240721
- Lalb_Chr03g0041971
- Lalb_Chr10g0099021
- Lalb_Chr07g0182851
- Lalb_Chr04g0255531
